L-phenylalanine degradation in Shinella granuli

Class: Amino-acid degradation. Proteins placed by automatic annotation (unreviewed entries).

Sub-pathway: acetoacetate and fumarate from L-phenylalanine
Step 4 of 6: homogentisate 1,2-dioxygenase (EC 1.13.11.5). Genes: hmgA (EV665_12118, A0A4R2CBH4)
  homogentisate + O2 = 4-maleylacetoacetate + H(+) [RHEA:15449]
